GnRH signaling pathway - Gymnodraco acuticeps
KEGG pathway gacu04912
Organism: Gymnodraco acuticeps (Eukaryotes > Animals > Fishes > other Teleostei)
Genes are placed on KEGG's reference pathway by orthology. The organism may not use every step.
Class: Organismal Systems > Endocrine system

Gonadotropin-releasing hormone (GnRH) secretion from the hypothalamus acts upon its receptor in the anterior pituitary to regulate the production and release of the gonadotropins, LH and FSH. The GnRHR is coupled to Gq/11 proteins to activate phospholipase C which transmits its signal to diacylglycerol (DAG) and inositol 1,4,5-trisphosphate (IP3). DAG activates the intracellular protein kinase C (PKC) pathway and IP3 stimulates release of intracellular calcium. In addition to the classical Gq/11, coupling of Gs is occasionally observed in a cell-specific fashion. Signaling downstream of protein kinase C (PKC) leads to transactivation of the epidermal growth factor (EGF) receptor and activation of mitogen-activated protein kinases (MAPKs), including extracellular-signal-regulated kinase (ERK), Jun N-terminal kinase (JNK) and p38 MAPK. Active MAPKs translocate to the nucleus, resulting in activation of transcription factors and rapid induction of early genes.

[Interactions and regulation (reference wiring, genes placed by orthology)]
  gnrh3/gnrh2 activates gnrhr1 group (gnrhr1, gnrhr4, 117557833 [GNRHR], 117533008 [GNRHR]).
  gnrhr1 group activates gnas/117534189 [GNAS] and gna11b group (gna11b, 117543949 [GNAQ], 117537697 [GNAQ], 117550896 [GNA11]).
  gnas/117534189 [GNAS] activates adcy2a group (adcy2a, adcy2b, adcy3a, adcy5, adcy7, adcy8, adcy9a, 117558416 [ADCY1], 117560499 [ADCY1], 117538552 [ADCY3], 117539413 [ADCY5], 117541907 [ADCY6], 117542997 [ADCY6], si:dkey-206f10.1, 117548476 [ADCY9]).
  adcy2a group is linked to prkacba group (prkacba, prkacbb, prkacab, 117548428 [PKA]) via 3',5'-Cyclic AMP.
  prkacba group activates atf4b/atf4a by phosphorylation.
  gna11b group activates plcb3 group (plcb3, plcb1l, plcb2, 117545410 [PLCB], 117554205 [PLCB]).
  plcb3 group is linked to itpr1b group (itpr1b, itpr2, 117551047 [ITPR1], 117552612 [ITPR3], 117536300 [ITPR3]) via D-myo-Inositol 1,4,5-trisphosphate.
  plcb3 group is linked to prkcaa group (prkcaa, prkcdb, prkcda, si:ch73-374l24.1, 117551971 [PRKCB], 117556109 [PRKCB]) via Diacylglycerol.
  itpr1b group is linked to calm2a group (calm2a, calm3a, calm1a, calml4a, 117554187 [CALM]) via Calcium cation.
  calm2a group activates camk2b2 group (camk2b2, camk2d2, camk2g2, 117544304 [CAMK2], 117547272 [CAMK2]).
  prkcaa group acts indirectly on map3k3/map3k22/map3k4, mapk7, pla2g4ab, pld1b/pld2/pld1a, src/117539537 [SRC], ptk2bb/117546892 [PTK2B] and mmp14a/mmp14b.
  prkcaa group activates raf1a by phosphorylation.
  map3k3/map3k22/map3k4 activates map2k6/117548594 [MAP2K6] by phosphorylation.
  map2k6/117548594 [MAP2K6] activates mapk12a group (mapk12a, mapk13, mapk14b, mapk14a, mapk11, zgc:171775, 117562577 [P38]) by phosphorylation.
  mmp14a/mmp14b binds mmp2.
  mmp2 activates hbegfa.
  hbegfa activates egfra.
  egfra activates 117563188 [GRB2].
  117563188 [GRB2] activates sos2.
  sos2 activates kras/117545900 [HRAS]/zgc:55558.
  kras/117545900 [HRAS]/zgc:55558 activates raf1a.
  raf1a activates map2k1/map2k2b/map2k2a by phosphorylation.
  map2k1/map2k2b/map2k2a activates mapk3/mapk1 by phosphorylation.
  mapk3/mapk1 activates elk1 and egr1 by phosphorylation.
  src/117539537 [SRC] acts indirectly on cdc42l group (cdc42l, 117545363 [CDC42], 117542978 [CDC42], 117559500 [CDC42]).
  src/117539537 [SRC] activates egfra by phosphorylation.
  src/117539537 [SRC] indirectly activates kras/117545900 [HRAS]/zgc:55558.
  map2k4a/map2k4b/map2k7 activates mapk8a group (mapk8a, mapk8b, mapk10, mapk9) by phosphorylation.
  mapk8a group activates june/jun/117545557 [JUN] by phosphorylation.

[Genes]
  gnrh3 (117560855): gonadotropin-releasing hormone 3 [K05252]
  gnrh2 (117561922): progonadoliberin-2 [K05252]
  gnrhr1 (117551201): gonadotropin releasing hormone receptor 1 [K04280]
  gnrhr4 (117557719): gonadotropin releasing hormone receptor 4 [K04280]
  117557833: putative gonadotropin-releasing hormone II receptor [K04280]
  117533008: gonadotropin-releasing hormone II receptor-like [K04280]
  117534189: guanine nucleotide-binding protein G(s) subunit alpha-like [K04632]
  gnas (117541950): guanine nucleotide-binding protein G(s) subunit alpha [K04632]
  117558416: adenylate cyclase 1 [K08041; EC 4.6.1.1]
  117560499: adenylate cyclase 1 [K08041; EC 4.6.1.1]
  adcy2a (117537493): adenylate cyclase type 2 isoform X1 [K08042; EC 4.6.1.1]
  adcy2b (117562961): adenylate cyclase type 2b isoform X1 [K08042; EC 4.6.1.1]
  117538552: adenylate cyclase 3 [K08043; EC 4.6.1.1]
  adcy3a (117554043): LOW QUALITY PROTEIN: adenylate cyclase type 3 [K08043; EC 4.6.1.1]
  117539413: adenylate cyclase type 5-like [K08045; EC 4.6.1.1]
  adcy5 (117549654): adenylate cyclase type 5 [K08045; EC 4.6.1.1]
  117541907: adenylate cyclase type 6-like [K08046; EC 4.6.1.1]
  117542997: adenylate cyclase type 6-like [K08046; EC 4.6.1.1]
  adcy7 (117549142): LOW QUALITY PROTEIN: adenylate cyclase type 7 [K08047; EC 4.6.1.1]
  si:dkey-206f10.1 (117533794): adenylate cyclase type 8 [K08048; EC 4.6.1.1]
  adcy8 (117541104): adenylate cyclase type 8 [K08048; EC 4.6.1.1]
  117548476: adenylate cyclase 9 [K08049; EC 4.6.1.1]
  adcy9a (117561607): LOW QUALITY PROTEIN: adenylate cyclase type 9 [K08049; EC 4.6.1.1]
  117548428: protein kinase A [K04345; EC 2.7.11.11]
  prkacba (117555105): protein kinase, cAMP-dependent, catalytic, beta a isoform X1 [K04345; EC 2.7.11.11]
  prkacbb (117558377): protein kinase, cAMP-dependent, catalytic, beta b [K04345; EC 2.7.11.11]
  prkacab (117561581): cAMP-dependent protein kinase catalytic subunit alpha [K04345; EC 2.7.11.11]
  atf4b (117535534): activating transcription factor 4b [K04374]
  atf4a (117536055): cyclic AMP-dependent transcription factor ATF-4 [K04374]
  117543949: guanine nucleotide-binding protein G(q) subunit alpha [K04634]
  117537697: guanine nucleotide-binding protein G(q) subunit alpha-like [K04634]
  117550896: guanine nucleotide-binding protein subunit alpha-11 [K04635]
  gna11b (117540532): guanine nucleotide-binding protein subunit alpha-11b isoform X1 [K04635]
  plcb3 (117550444): 1-phosphatidylinositol 4,5-bisphosphate phosphodiesterase beta-3 isoform X1 [K05858; EC 3.1.4.11]
  117545410: 1-phosphatidylinositol 4,5-bisphosphate phosphodiesterase beta-1-like isoform X1 [K05858; EC 3.1.4.11]
  plcb1l (117554181): 1-phosphatidylinositol 4,5-bisphosphate phosphodiesterase beta-1 isoform X1 [K05858; EC 3.1.4.11]
  117554205: 1-phosphatidylinositol 4,5-bisphosphate phosphodiesterase beta-4-like isoform X1 [K05858; EC 3.1.4.11]
  plcb2 (117549938): 1-phosphatidylinositol 4,5-bisphosphate phosphodiesterase beta-2 isoform X1 [K05858; EC 3.1.4.11]
  itpr1b (117543700): inositol 1,4,5-trisphosphate receptor type 1 isoform X1 [K04958]
  117551047: LOW QUALITY PROTEIN: inositol 1,4,5-trisphosphate receptor type 1-like [K04958]
  itpr2 (117545674): inositol 1,4,5-trisphosphate receptor type 2 [K04959]
  117552612: LOW QUALITY PROTEIN: inositol 1,4,5-trisphosphate receptor type 3-like [K04960]
  117536300: LOW QUALITY PROTEIN: inositol 1,4,5-trisphosphate receptor type 3-like [K04960]
  calm2a (117551852): calmodulin 2a (phosphorylase kinase, delta) [K02183]
  calm3a (117552177): calmodulin 3a (phosphorylase kinase, delta) [K02183]
  calm1a (117539693): calmodulin-1a [K02183]
  117554187: calmodulin-1 [K02183]
  calml4a (117549326): calmodulin-like protein 4a isoform X1 [K02183]
  117544304: calcium/calmodulin-dependent protein kinase (CaM kinase) II [K04515; EC 2.7.11.17]
  camk2b2 (117551247): calcium/calmodulin-dependent protein kinase (CaM kinase) II [K04515; EC 2.7.11.17]
  117547272: calcium/calmodulin-dependent protein kinase (CaM kinase) II [K04515; EC 2.7.11.17]
  camk2d2 (117543393): calcium/calmodulin-dependent protein kinase type II delta 2 chain isoform X1 [K04515; EC 2.7.11.17]
  camk2g2 (117560739): calcium/calmodulin-dependent protein kinase type II subunit gamma isoform X1 [K04515; EC 2.7.11.17]
  si:ch73-374l24.1 (117548684): protein kinase C alpha type isoform X1 [K02677; EC 2.7.11.13]
  prkcaa (117561994): protein kinase C, alpha, a [K02677; EC 2.7.11.13]
  117551971: classical protein kinase C beta type [K19662; EC 2.7.11.13]
  117556109: classical protein kinase C beta type [K19662; EC 2.7.11.13]
  prkcdb (117543783): protein kinase C, delta b isoform X1 [K06068; EC 2.7.11.13]
  prkcda (117551113): protein kinase C, delta a [K06068; EC 2.7.11.13]
  cacna1c (117536109): voltage-dependent L-type calcium channel subunit alpha-1C isoform X1 [K04850]
  cacna1db (117541859): LOW QUALITY PROTEIN: voltage-dependent L-type calcium channel subunit alpha-1D [K04851]
  cacna1da (117548197): calcium channel, voltage-dependent, L type, alpha 1D subunit, a isoform X1 [K04851]
  117558053: voltage-dependent calcium channel L type alpha-1F [K04853]
  117563145: voltage-dependent calcium channel L type alpha-1F [K04853]
  cacna1sb (117541823): calcium channel, voltage-dependent, L type, alpha 1S subunit, b [K04857]
  117535431: voltage-dependent calcium channel L type alpha-1S [K04857]
  map3k3 (117548727): mitogen-activated protein kinase kinase kinase 3 isoform X1 [K04421; EC 2.7.11.25]
  map3k22 (117535848): LOW QUALITY PROTEIN: mitogen-activated protein kinase kinase kinase 22 [K04421; EC 2.7.11.25]
  map3k4 (117536847): mitogen-activated protein kinase kinase kinase 4 isoform X1 [K04428; EC 2.7.11.25]
  map2k6 (117553527): dual specificity mitogen-activated protein kinase kinase 6 [K04433; EC 2.7.12.2]
  117548594: mitogen-activated protein kinase kinase 6 [K04433; EC 2.7.12.2]
  mapk12a (117550850): mitogen-activated protein kinase 12 [K04441; EC 2.7.11.24]
  mapk13 (117532852): mitogen-activated protein kinase 13 [K04441; EC 2.7.11.24]
  zgc:171775 (117532885): STKc_p38 domain-containing protein [K04441; EC 2.7.11.24]
  mapk14b (117547509): LOW QUALITY PROTEIN: mitogen-activated protein kinase 14B [K04441; EC 2.7.11.24]
  mapk14a (117541966): mitogen-activated protein kinase 14A isoform X1 [K04441; EC 2.7.11.24]
  mapk11 (117562573): mitogen-activated protein kinase 11 [K04441; EC 2.7.11.24]
  117562577: p38 MAP kinase [K04441; EC 2.7.11.24]
  mapk7 (117544887): mitogen-activated protein kinase 7 [K04464; EC 2.7.11.24]
  pla2g4ab (117542413): cytosolic phospholipase A2 [K16342; EC 3.1.1.4]
  pld1b (117539757): phospholipase D1 [K01115; EC 3.1.4.4]
  pld2 (117534079): phospholipase D1 [K01115; EC 3.1.4.4]
  pld1a (117558837): phospholipase D1a [K01115; EC 3.1.4.4]
  src (117537386): proto-oncogene tyrosine-protein kinase Src isoform X1 [K05704; EC 2.7.10.2]
  117539537: proto-oncogene tyrosine-protein kinase Src-like isoform X1 [K05704; EC 2.7.10.2]
  cdc42l (117551817): cell division cycle 42, like [K04393]
  117545363: cell division control protein 42 homolog [K04393]
  117542978: cell division control protein 42 homolog isoform X1 [K04393]
  117559500: cell division control protein 42 homolog [K04393]
  map2k4a (117536890): dual specificity mitogen-activated protein kinase kinase 4a isoform X1 [K04430; EC 2.7.12.2]
  map2k4b (117552371): dual specificity mitogen-activated protein kinase kinase 4b isoform X1 [K04430; EC 2.7.12.2]
  map2k7 (117537936): dual specificity mitogen-activated protein kinase kinase 7 isoform X1 [K04431; EC 2.7.12.2]
  mapk8a (117536791): mitogen-activated protein kinase 8 isoform X1 [K04440; EC 2.7.11.24]
  mapk8b (117532364): LOW QUALITY PROTEIN: mitogen-activated protein kinase 8 [K04440; EC 2.7.11.24]
  mapk10 (117551262): mitogen-activated protein kinase 10 isoform X1 [K04440; EC 2.7.11.24]
  mapk9 (117555963): mitogen-activated protein kinase 9 [K04440; EC 2.7.11.24]
  june (117557427): LOW QUALITY PROTEIN: junE proto-oncogene, AP-1 transcription factor subunit [K04448]
  117545557: transcription factor AP-1-like [K04448]
  jun (117555214): transcription factor AP-1 [K04448]
  117557124: gonadotropin subunit beta-2-like [K08521]
  cga (117549964): glycoprotein hormones alpha chain [K08522]
  ptk2bb (117533772): protein tyrosine kinase 2 beta, b isoform X1 [K05871; EC 2.7.10.2]
  117546892: focal adhesion kinase 2 [K05871; EC 2.7.10.2]
  mmp2 (117549196): 72 kDa type IV collagenase [K01398; EC 3.4.24.24]
  mmp14a (117539229): matrix metalloproteinase-14a [K07763; EC 3.4.24.80]
  mmp14b (117556619): matrix metalloproteinase-14b [K07763; EC 3.4.24.80]
  hbegfa (117556933): heparin-binding EGF-like growth factor a isoform X1 [K08523]
  egfra (117558498): epidermal growth factor receptor [K04361; EC 2.7.10.1]
  117563188: growth factor receptor-bound protein 2 [K04364]
  sos2 (117533890): LOW QUALITY PROTEIN: son of sevenless homolog 2 [K03099]
  117545900: GTPase HRas [K02833]
  zgc:55558 (117544128): GTPase HRas [K07827]
  kras (117545716): GTPase KRas isoform X1 [K07827]
  raf1a (117542983): raf-1 proto-oncogene, serine/threonine kinase a isoform X1 [K04366; EC 2.7.11.1]
  map2k1 (117538865): dual specificity mitogen-activated protein kinase kinase 1 [K04368; EC 2.7.12.2]
  map2k2b (117532733): dual specificity mitogen-activated protein kinase kinase 2b [K04369; EC 2.7.12.2]
  map2k2a (117546153): dual specificity mitogen-activated protein kinase kinase 2a [K04369; EC 2.7.12.2]
  mapk3 (117544100): mitogen-activated protein kinase 3 [K04371; EC 2.7.11.24]
  mapk1 (117546425): mitogen-activated protein kinase 1 [K04371; EC 2.7.11.24]
  elk1 (117533539): ETS domain-containing protein Elk-1 isoform X1 [K04375]
  egr1 (117556057): early growth response protein 1 [K09203]

[Compounds on the reference map, across all species]
Calcium cation; Diacylglycerol; Arachidonate; Phosphatidate; 3',5'-Cyclic AMP; D-myo-Inositol 1,4,5-trisphosphate

[Related pathways]
  MAPK signaling pathway; Calcium signaling pathway; Cytokine-cytokine receptor interaction; Neuroactive ligand-receptor interaction
